ceramide degradation

Organism: Humulus lupulus
Source: HopCyc enzyme list, placed on PMN pathways by enzyme name (computationally predicted pathway/genome database)

Identifier: PWY-6483
Pathway class: Fatty Acid and Lipid Degradation
Evidence in the reference record: computational

Summary (from the reference record of this pathway):
General Background Sphingolipids are ubiquitous cell components present in eukaryotes and bacteria. A sphingolipid molecule is typically composed of a long-chain base (LCB, also known as sphingoid base), an amide linked fatty acyl chain, and a polar head. Ceramides (without a polar head group), glycosylceramides, and glycosylinositolphosphoceramides (GIPCs) are the predominant plant sphingolipids. Sphingomyelin, with phosphocholine as the polar head group, is the major sphingolipid in animals. Yeast contains predominantly inositolphosphoceramides (reviewed in [PMID 20028469]. Some physiological roles of sphingolipids have been determined. Ceramides have been well known as inducers of programmed cell death in animal cells, and the same role was evidenced in plants (reviewed in [PMID 20028469]). In plants, GIPCs are involved in maintaining Golgi and ER integrity, in symbiosis, and function as GPI anchors for proteins (reviewed in [PMID 20028469]). Glycosylsphingolipids play roles in increasing plasma membrane stability, reducing ion permeability and pathogenesis. They were also implicated in chilling and freezing tolerance, as well as drought tolerance in plants (reviewed in [PMID 20028469]). Free LCBs (sphingoids) and phosphorylated LCBs (LCB-Ps, sphingoid 1-phosphates) were implicated as mediators of cellular responses. Like ceramides, LCBs were shown to promote programmed cell death in mammalian and plant cells. LCB-Ps were shown to be signaling intermediates in various cellular responses such as proliferation, differentiation, and cytoskeleton organization (reviewed in [PMID 20028469]). About This Pathway Ceramides are degraded by ceramidases. Ceramidases hydrolyze the N-acyl linkage between the long chain bases and the fatty acyl moieties. Ceramidases have been well characterized from human, yeast and a number of other organisms. The only characterized plant ceramidase is a rice ceramidase which however did not act with any of the predominant plant ceramides in vitro [PMID 18547394]. Expressing the rice ceramidase in a yeast mutant increased the yeast endogenous phytoceramide level, which indicated a reverse ceramidase activity of the rice enzyme. The in planta role of this plant ceramidase is unclear. Free long chain bases liberated from ceramides are further degraded into corresponding aldehydes and a phosphorylethanolamine via the intermediate long chain base 1-phosphates.

Reactions in order:
1. a ceramide + H2O => a sphingoid base + a fatty acid (EC 3.5.1.23; RXN-11375)
   no enzyme is linked to this step in the database
2. a sphingoid base + ATP => a sphingoid 1-phosphate + ADP + H+ (EC 2.7.1.91; RXN-11376)
   enzyme: sphingoid base kinase, encoded by 001227F.G66, 001227F.G65, 004877F.G2
3. a sphingoid 1-phosphate => O-phosphoethanolamine + an aldehyde (RXN-11377)
   no enzyme is linked to this step in the database

Genes (3): 001227F.G66, 001227F.G65, 004877F.G2
